Agreia_sp__Leaf335_SEED_model (roschlec/phdproject): Thiamine metabolism
Organism: Agreia sp. Leaf335
7 reactions and 7 genes.
The model file names no subsystems; reactions are grouped by the subsystem or pathway that their identifiers have in BiGG, VMH, KEGG or MetaCyc, so a group may be only a fragment of its pathway.

1. Thiamin hydrolase, EC 3.5.99.2
   H2O + Thiamin => H+ + Toxopyrimidine + 4-Methyl-5--2-hydroxyethyl-thiazole  (cytosol_0)
   Genes: fig|1736340.4.peg.226 or fig|1736340.4.peg.3139

2. ATP:4-amino-5-hydroxymethyl-2-methylpyrimidine 5-phosphotransferase, EC 2.7.1.49
   ATP + Toxopyrimidine <=> ADP + H+ + 4-Amino-5-phosphomethyl-2-methylpyrimidine  (cytosol_0)
   Genes: fig|1736340.4.peg.3084

3. ATP:4-amino-2-methyl-5-phosphomethylpyrimidine phosphotransferase, EC 2.7.4.7
   ATP + H+ + 4-Amino-5-phosphomethyl-2-methylpyrimidine <=> ADP + 4-Amino-2-methyl-5-diphosphomethylpyrimidine  (cytosol_0)
   Genes: fig|1736340.4.peg.3084

4. 2 methyl 4 amino 5 hydroxymethylpyrimidine diphosphate 4 methyl 5 2 phosphoethyl thiazole 2 methyl 4 aminopyridine 5 methenyltransferase, EC 2.5.1.3
   4-Methyl-5--2-phosphoethyl-thiazole + 4-Amino-2-methyl-5-diphosphomethylpyrimidine <=> PPi + Thiamine phosphate  (cytosol_0)
   Genes: fig|1736340.4.peg.3085

5. ATP:thiamin-phosphate phosphotransferase, EC 2.7.4.16
   ATP + H+ + Thiamine phosphate <=> ADP + TPP  (cytosol_0)
   Genes: fig|1736340.4.peg.831

6. ATP:4-methyl-5-(2-hydroxyethyl)-thiazole 2-phosphotransferase, EC 2.7.1.50
   ATP + 4-Methyl-5--2-hydroxyethyl-thiazole <=> ADP + H+ + 4-Methyl-5--2-phosphoethyl-thiazole  (cytosol_0)
   Genes: fig|1736340.4.peg.3086

7. 1-Deoxy-D-xylulose-5-phosphate pyruvate-lyase (carboxylating), EC 2.2.1.7
   Pyruvate + H+ + Glyceraldehyde3-phosphate => CO2 + 1-deoxy-D-xylulose5-phosphate  (cytosol_0)
   Genes: fig|1736340.4.peg.1427

Genes: fig|1736340.4.peg.3085, fig|1736340.4.peg.3084, fig|1736340.4.peg.226, fig|1736340.4.peg.3139, fig|1736340.4.peg.1427, fig|1736340.4.peg.3086, fig|1736340.4.peg.831